Pyruvate oxidation in Phoenicibacter congonensis Marseille-P3241

Genome GCF_900169485.1 (Actinomycetota); 4 of 10 orthologous groups present.

- PorA, Pyruvate:ferredoxin oxidoreductase or related 2-oxoacid:ferredoxin oxidoreductase, alpha subunit (COG0674; EC 1.2.7.1): B5449_RS00145 (WP_079535128.1, 405 aa), B5449_RS06150 (WP_079536724.1, 393 aa)
- PorB, Pyruvate:ferredoxin oxidoreductase or related 2-oxoacid:ferredoxin oxidoreductase, beta subunit (COG1013; EC 1.2.7.1): B5449_RS00140 (WP_079535127.1, 316 aa), B5449_RS06155 (WP_079536726.1, 305 aa)
- PorG, Pyruvate:ferredoxin oxidoreductase or related 2-oxoacid:ferredoxin oxidoreductase, gamma subunit (COG1014; EC 1.2.7.1): B5449_RS00155 (WP_079535129.1, 190 aa), B5449_RS01995 (WP_079535451.1, 194 aa), B5449_RS06145 (WP_079536719.1, 340 aa)
- PorD, Pyruvate:ferredoxin oxidoreductase or related 2-oxoacid:ferredoxin oxidoreductase, delta subunit (COG1144; EC 1.2.7.1): B5449_RS00150 (WP_197682067.1, 107 aa), B5449_RS06145 (WP_079536719.1, 340 aa)
Not found in this genome: AcoB (COG0022), AceF (COG0508), AcoA (COG1071), PflD (COG1882), AceE (COG2609), PDC1 (COG3961)
